# Amino acid metabolism > degradation > threonine

Organism: Utricularia gibba
Source: MapMan bin assignment (PLAZA 5.0)

Amino acid metabolism > degradation > threonine > threonine aldolase (3):
unitig_37.g12443 unitig_46.g18728 unitig_899.g14634

Amino acid metabolism > degradation > threonine > threonine dehydratase (2):
unitig_746.g26768, unitig_899.g15214

Identifier: 4.2.5
Parent bin: Amino acid metabolism > degradation
Child terms with annotated genes: Amino acid metabolism > degradation > threonine > threonine aldolase (3); Amino acid metabolism > degradation > threonine > threonine dehydratase (2)
